L-glutamine degradation I

Organism: Ruegeria pomeroyi DSS-3
Source: RPOM246200Cyc 24.0 (computationally predicted pathway/genome database)

Reaction steps:
1. L-glutamine + H2O => L-glutamate + ammonium (EC 3.5.1.38, 3.5.1.2; GLUTAMIN-RXN)
   enzyme: carbamoyl phosphate synthase large subunit, encoded by SPO_RS04650
   enzyme: glutamate synthase subunit alpha, encoded by SPO_RS19125
   enzyme: CTP synthetase, encoded by SPO_RS06690
   enzyme: glutamine amidotransferase, encoded by SPO_RS05435
   enzyme: carbamoyl phosphate synthase small subunit, encoded by SPO_RS07025
   enzyme: dihydropyrimidine dehydrogenase subunit A, encoded by SPO_RS19135
   enzyme: GMP synthase (glutamine-hydrolyzing), encoded by SPO_RS10695
   enzyme: imidazole glycerol phosphate synthase subunit HisH, encoded by SPO_RS05890

Genes (8): SPO_RS04650, SPO_RS19125, SPO_RS06690, SPO_RS05435, SPO_RS07025, SPO_RS19135, SPO_RS10695, SPO_RS05890

Identifier: GLUTAMINDEG-PWY
Pathway class: L-glutamine Degradation
Linked pathways: L-glutamate -> L-glutamate degradation II -> L-glutamate degradation I
Evidence: computational
